Lipopolysaccharide biosynthesis in Leptospira weilii serovar Ranarum str. ICFT

Class: Bacterial outer membrane biogenesis. Proteins placed by automatic annotation (unreviewed entries).

Member: 3-deoxy-8-phosphooctulonate synthase (EC 2.5.1.55). Genes: kdsA (LEP1GSC060_1062, N1WFL9)
  D-arabinose 5-phosphate + phosphoenolpyruvate + H2O = 3-deoxy-alpha-D-manno-2-octulosonate-8-phosphate + phosphate [RHEA:14053]
